# Peptidoglycan biosynthesis - Rhodopirellula baltica
KEGG pathway rba00550
Organism: Rhodopirellula baltica (Prokaryotes > Bacteria > Planctomycetota > Rhodopirellula)
Derived from the reference map by orthology, which does not show that the pathway is active here.
Class: Metabolism > Glycan biosynthesis and metabolism

Reactions:
UDP-N-acetyl-3-(1-carboxyvinyl)-D-glucosamine => UDP-N-acetylmuramate. UDP-N-acetylmuramate + NAD+ <=> UDP-N-acetyl-3-(1-carboxyvinyl)-D-glucosamine + NADH + H+ (R03191, EC 1.3.1.98). Catalysed by UDP-N-acetylmuramate dehydrogenase: murB (RB2661).
UDP-N-acetylmuramoyl-L-alanyl-D-glutamate => UDP-N-acetylmuramoyl-L-alanyl-gamma-D-glutamyl-meso-2,6-diaminopimelate. ATP + UDP-N-acetylmuramoyl-L-alanyl-D-glutamate + meso-2,6-Diaminoheptanedioate <=> ADP + Orthophosphate + UDP-N-acetylmuramoyl-L-alanyl-gamma-D-glutamyl-meso-2,6-diaminopimelate (R02788, EC 6.3.2.13). Catalysed by UDP-N-acetylmuramoyl-L-alanyl-D-glutamate--2,6-diaminopimelate ligase: murE (RB6114).
UDP-N-acetyl-3-(1-carboxyvinyl)-D-glucosamine => UDP-N-acetylmuramate. UDP-N-acetylmuramate + NADP+ <=> UDP-N-acetyl-3-(1-carboxyvinyl)-D-glucosamine + NADPH + H+ (R03192, EC 1.3.1.98). Catalysed by UDP-N-acetylmuramate dehydrogenase: murB.
D-Alanine <=> D-Alanyl-D-alanine. ATP + 2 D-Alanine <=> ADP + Orthophosphate + D-Alanyl-D-alanine (R01150, EC 6.3.2.4). Catalysed by D-alanine-D-alanine ligase: ddlA (RB13271).
trans,trans-Farnesyl diphosphate => di-trans,poly-cis-Undecaprenyl diphosphate. trans,trans-Farnesyl diphosphate + 8 Isopentenyl diphosphate <=> di-trans,poly-cis-Undecaprenyl diphosphate + 8 Diphosphate (R06447, EC 2.5.1.31). Catalysed by undecaprenyl diphosphate synthase: uppS (RB10335).
di-trans,poly-cis-Undecaprenyl diphosphate => di-trans,poly-cis-Undecaprenyl phosphate. di-trans,poly-cis-Undecaprenyl diphosphate + H2O <=> di-trans,poly-cis-Undecaprenyl phosphate + Orthophosphate (R05627, EC 3.6.1.27). Catalysed by undecaprenyl-diphosphatase: bacA (RB7435).
